Organism: Babjeviella inositovora NRRL Y-12698. Proteins placed by automatic annotation (unreviewed entries).

Sub-pathway: L-glutamate from L-proline
Step 2 of 2: L-glutamate gamma-semialdehyde dehydrogenase (EC 1.2.1.88). Genes: BABINDRAFT_161004 (A0A1E3QUT6)
  L-glutamate 5-semialdehyde + NAD(+) + H2O = L-glutamate + NADH + 2 H(+) [RHEA:30235]

Pathway: L-proline degradation into L-glutamate (amino-acid degradation) in Babjeviella inositovora NRRL Y-12698.
